Protein lipoylation via endogenous pathway in Snuella sedimenti

Class: Protein modification. Proteins placed by automatic annotation (unreviewed entries).

Sub-pathway: protein N(6)-(lipoyl)lysine from octanoyl-[acyl-carrier-protein]
Step 1 of 2: lipoyl(octanoyl) transferase (EC 2.3.1.181). Genes: lipB (JF259_08520, A0A8J7IHL2)
  octanoyl-[ACP] + L-lysyl-[protein] = N(6)-octanoyl-L-lysyl-[protein] + holo-[ACP] + H(+) [RHEA:17665]
Step 2 of 2: lipoyl synthase (EC 2.8.1.8). Genes: lipA (JF259_16190, A0A8J7IR46)
  [[Fe-S] cluster scaffold protein carrying a second [4Fe-4S](2+) cluster] + N(6)-octanoyl-L-lysyl-[protein] + 2 oxidized [2Fe-2S]-[ferredoxin] + 2 S-adenosyl-L-methionine + 4 H(+) = [[Fe-S] cluster scaffold protein] + N(6)-[(R)-dihydrolipoyl]-L-lysyl-[protein] + 4 Fe(3+) + 2 hydrogen sulfide + 2 5'-deoxyadenosine + 2 L-methionine + 2 reduced [2Fe-2S]-[ferredoxin] [RHEA:16585]
